Organism: Crenobacter intestini. Proteins placed by automatic annotation (unreviewed entries).

Member: diguanylate cyclase (EC 2.7.7.65). Genes: E5K04_05095 (A0A4T0V1F9)
  2 GTP = 3',3'-c-di-GMP + 2 diphosphate [RHEA:24898]

Pathway: 3',5'-cyclic di-GMP biosynthesis (purine metabolism) in Crenobacter intestini.
